Leucopelargonidin and leucocyanidin biosynthesis

Organism: Selaginella moellendorffii
Source: Plant Reactome R-SMO-1119415

Inferred computationally, by protein orthology, from the curated rice pathway; names of forms and residue numbers follow that pathway's proteins.

Part of: Secondary metabolism

Steps:

Reaction 1: eriodictyol+O2+alpha-ketoglutarate->dihydroquercetin+CO2+succinate
Equation: eriodictyol + O2 + 2OG => dihydroquercetin + CO2 + SUCCA
Location: cytosol
Catalyst: Homologues of Flavanone-3-hydroxylase, putative (LOC_Os04g56700.1), flavanone 3-dioxygenase activity (EC 1.14.11.9)
Where:
  2OG = 2-oxoglutarate(2-)
  dihydroquercetin = (+)-taxifolin
  SUCCA = succinate(2-)
  Homologues of Flavanone-3-hydroxylase, putative (LOC_Os04g56700.1) = any of LOC9631614, LOC9634641, LOC9636005, LOC9636006, SELMODRAFT_453278, LOC9631616, LOC9636007

Genes (7): LOC9631614, LOC9631616, LOC9634641, LOC9636005, LOC9636006, LOC9636007, SELMODRAFT_453278